IMP biosynthesis via salvage pathway in Enterococcus hermanniensis

Class: Purine metabolism. Proteins placed by automatic annotation (unreviewed entries).

Sub-pathway: IMP from hypoxanthine
Step 1 of 1: hypoxanthine phosphoribosyltransferase (EC 2.4.2.8). Genes: RV04_GL002220 (A0A1L8TN26)
  IMP + diphosphate = hypoxanthine + 5-phospho-alpha-D-ribose 1-diphosphate [RHEA:17973]
  GMP + diphosphate = guanine + 5-phospho-alpha-D-ribose 1-diphosphate [RHEA:25424]
